Organism: Coffea canephora
Source: MapMan bin assignment (PLAZA 5.0)

Genes assigned to this bin (1):
- Cc07_g00350

MapMan bin: Cell wall organisation > cell wall proteins > hydroxyproline-rich glycoprotein activities > extensin activities > extensin glycosylation > extensin serine O-alpha-galactosyltransferase
Identifier: 21.4.1.3.3.1
Parent bin: Cell wall organisation > cell wall proteins > hydroxyproline-rich glycoprotein activities > extensin activities > extensin glycosylation
